IMP biosynthesis via de novo pathway in Zhongshania antarctica

Class: Purine metabolism. Proteins placed by automatic annotation (unreviewed entries).

Sub-pathway: IMP from 5-formamido-1-(5-phospho-D-ribosyl)imidazole-4-carboxamide
Step 1 of 1: IMP cyclohydrolase (EC 3.5.4.10); phosphoribosylaminoimidazolecarboxamide formyltransferase (EC 2.1.2.3). Genes: purH (HNQ57_002973, A0A840R8A0)
  IMP + H2O = 5-formamido-1-(5-phospho-D-ribosyl)imidazole-4-carboxamide [RHEA:18445]
  (6R)-10-formyltetrahydrofolate + 5-amino-1-(5-phospho-beta-D-ribosyl)imidazole-4-carboxamide = 5-formamido-1-(5-phospho-D-ribosyl)imidazole-4-carboxamide + (6S)-5,6,7,8-tetrahydrofolate [RHEA:22192]

Sub-pathway: N(1)-(5-phospho-D-ribosyl)glycinamide from 5-phospho-alpha-D-ribose 1-diphosphate
Step 1 of 2: amidophosphoribosyltransferase (EC 2.4.2.14). Genes: purF (HNQ57_000019, A0A840QZR8)
  5-phospho-beta-D-ribosylamine + L-glutamate + diphosphate = 5-phospho-alpha-D-ribose 1-diphosphate + L-glutamine + H2O [RHEA:14905]
Step 2 of 2: phosphoribosylamine--glycine ligase (EC 6.3.4.13). Genes: purD (HNQ57_002972, A0A840R8I0)
  5-phospho-beta-D-ribosylamine + glycine + ATP = N(1)-(5-phospho-beta-D-ribosyl)glycinamide + ADP + phosphate + H(+) [RHEA:17453]

Sub-pathway: N(2)-formyl-N(1)-(5-phospho-D-ribosyl)glycinamide from N(1)-(5-phospho-D-ribosyl)glycinamide (10-formyl THF route)
Step 1 of 1: phosphoribosylglycinamide formyltransferase 1 (EC 2.1.2.2). Genes: purN (HNQ57_001123, A0A840R333)
  N(1)-(5-phospho-beta-D-ribosyl)glycinamide + (6R)-10-formyltetrahydrofolate = N(2)-formyl-N(1)-(5-phospho-beta-D-ribosyl)glycinamide + (6S)-5,6,7,8-tetrahydrofolate + H(+) [RHEA:15053]

Sub-pathway: N(2)-formyl-N(1)-(5-phospho-D-ribosyl)glycinamide from N(1)-(5-phospho-D-ribosyl)glycinamide (formate route)
Step 1 of 1: phosphoribosylglycinamide formyltransferase 2 (EC 6.3.1.21). Genes: purT (HNQ57_000757, A0A840R1R7)
  N(1)-(5-phospho-beta-D-ribosyl)glycinamide + formate + ATP = N(2)-formyl-N(1)-(5-phospho-beta-D-ribosyl)glycinamide + ADP + phosphate + H(+) [RHEA:24829]

Sub-pathway: 5-amino-1-(5-phospho-D-ribosyl)imidazole from N(2)-formyl-N(1)-(5-phospho-D-ribosyl)glycinamide
Step 1 of 2: phosphoribosylformylglycinamidine synthase (EC 6.3.5.3). Genes: purL (HNQ57_001584, A0A840R2K5)
  N(2)-formyl-N(1)-(5-phospho-beta-D-ribosyl)glycinamide + L-glutamine + ATP + H2O = 2-formamido-N(1)-(5-O-phospho-beta-D-ribosyl)acetamidine + L-glutamate + ADP + phosphate + H(+) [RHEA:17129]
Step 2 of 2: phosphoribosylformylglycinamidine cyclo-ligase (EC 6.3.3.1). Genes: purM (HNQ57_001124, A0A840R381)
  2-formamido-N(1)-(5-O-phospho-beta-D-ribosyl)acetamidine + ATP = 5-amino-1-(5-phospho-beta-D-ribosyl)imidazole + ADP + phosphate + H(+) [RHEA:23032]

Sub-pathway: 5-amino-1-(5-phospho-D-ribosyl)imidazole-4-carboxylate from 5-amino-1-(5-phospho-D-ribosyl)imidazole (N5-CAIR route)
Step 1 of 2: 5-(carboxyamino)imidazole ribonucleotide synthase (EC 6.3.4.18). Genes: purK (HNQ57_000669, A0A840R194)
  5-amino-1-(5-phospho-beta-D-ribosyl)imidazole + hydrogencarbonate + ATP = 5-carboxyamino-1-(5-phospho-D-ribosyl)imidazole + ADP + phosphate + 2 H(+) [RHEA:19317]
Step 2 of 2: 5-(carboxyamino)imidazole ribonucleotide mutase (EC 5.4.99.18). Genes: purE (HNQ57_000668, A0A840R0Z4)
  5-carboxyamino-1-(5-phospho-D-ribosyl)imidazole + H(+) = 5-amino-1-(5-phospho-D-ribosyl)imidazole-4-carboxylate [RHEA:13193]

Sub-pathway: 5-amino-1-(5-phospho-D-ribosyl)imidazole-4-carboxamide from 5-amino-1-(5-phospho-D-ribosyl)imidazole-4-carboxylate
Step 1 of 2: phosphoribosylaminoimidazolesuccinocarboxamide synthase (EC 6.3.2.6). Genes: purC (HNQ57_000314, A0A840QZB6)
  5-amino-1-(5-phospho-D-ribosyl)imidazole-4-carboxylate + L-aspartate + ATP = (2S)-2-[5-amino-1-(5-phospho-beta-D-ribosyl)imidazole-4-carboxamido]succinate + ADP + phosphate + 2 H(+) [RHEA:22628]
Step 2 of 2: adenylosuccinate lyase (EC 4.3.2.2). Genes: HNQ57_001761 (A0A840R4Y9)
  N(6)-(1,2-dicarboxyethyl)-AMP = fumarate + AMP [RHEA:16853]
  (2S)-2-[5-amino-1-(5-phospho-beta-D-ribosyl)imidazole-4-carboxamido]succinate = 5-amino-1-(5-phospho-beta-D-ribosyl)imidazole-4-carboxamide + fumarate [RHEA:23920]

Sub-pathway: formate from 10-formyl-5,6,7,8-tetrahydrofolate
Step 1 of 1: formyltetrahydrofolate deformylase (EC 3.5.1.10). Genes: purU (HNQ57_002691, A0A840R575)
  (6R)-10-formyltetrahydrofolate + H2O = (6S)-5,6,7,8-tetrahydrofolate + formate + H(+) [RHEA:19833]
